Organism: Salmonella enterica subsp. enterica serovar Poona. Proteins placed by automatic annotation (unreviewed entries).

Sub-pathway: isocitrate from oxaloacetate
Step 1 of 2: citrate synthase (unknown stereospecificity) (EC 2.3.3.16); citrate (Si)-synthase (EC 2.3.3.1). Genes: gltA (C9F07_27345, A0A4Z0KYB1)
  oxaloacetate + acetyl-CoA + H2O = citrate + CoA + H(+) [RHEA:16845]
Step 2 of 2: aconitate hydratase (EC 4.2.1.3). Genes: acnA (C9F07_22235, A0A4Z0L1S7)
  citrate = D-threo-isocitrate [RHEA:10336]

Sub-pathway: succinate from succinyl-CoA (ligase route)
Step 1 of 1: succinate--CoA ligase (ADP-forming) (EC 6.2.1.5); succinate--CoA ligase (GDP-forming) (EC 6.2.1.4). Genes: sucC (C9F07_08450, A0A4Z0NZ47)
  succinate + ATP + CoA = succinyl-CoA + ADP + phosphate [RHEA:17661]
  GTP + succinate + CoA = succinyl-CoA + GDP + phosphate [RHEA:22120]

Not placed at a step:
Other members. Genes: C9F07_27325 (A0A4Z0KWY5), C9F07_15800 (A0A4Z0LST4)

Pathway: tricarboxylic acid cycle (carbohydrate metabolism) in Salmonella enterica subsp. enterica serovar Poona.
